# 478784 targets

Organism: Arabidopsis lyrata
Source: PlantRegMap
Method: promoter motif matches that lie in conserved elements or pass the FunTFBS conservation filter

Targets with a functional binding site (FunTFBS) (77):
317848, 327857, 329612, 332761, 333566, 337030, 359205, 470732, 471808, 471810, 472196, 473657, 474417, 474441, 474709, 476631, 478382, 479701, 479867, 480488, 481043, 481287, 483126, 484645, 485055,
485129, 485200, 485385, 485532, 486231, 486489, 487856, 489360, 490821, 491499, 491609, 492020, 492439, 494804, 494978, 495357, 495376, 497299, 889682, 891284, 892616, 893788, 901221, 903001, 905062,
906822, 917839, 917950, 924991, 926998, 927835, 928191, 928215, 929797, 930945, 932797, 933002, 933760, 934384, 937476, 937928, 938648, 938731, 940754, 940990, 941374, 944335, 945279, 945695, 946828,
947914, 951842

Targets with a motif in a conserved element (368):
312489, 312501, 312649, 313386, 313705, 313859, 314503, 315784, 316462, 318486, 321477, 322756, 322865, 323006, 325054, 325952, 327250, 327351, 327725, 328786, 328817, 328905, 329467, 330455, 330673,
330836, 331293, 331477, 331482, 332081, 336766, 337733, 338867, 339091, 339115, 340192, 342640, 343893, 344010, 344999, 345530, 345641, 345928, 349233, 349241, 355584, 355871, 358769, 358770, 470142,
470412, 470414, 470558, 471186, 471442, 471638, 472381, 472551, 472556, 472955, 473164, 473184, 473238, 473289, 473376, 473461, 473472, 473639, 473696, 473914, 473964, 474038, 474105, 474168, 474388,
474484, 474888, 475099, 475101, 475312, 475362, 475419, 475736, 476017, 476076, 476240, 476241, 476243, 476285, 476363, 476454, 476521, 476589, 476592, 476602, 476649, 476761, 476807, 476910, 477017,
477114, 477121, 477417, 477666, 477713, 477757, 478135, 478147, 478161, 478515, 478902, 479168, 479613, 479857, 479930, 480003, 480475, 480508, 480640, 480776, 480858, 480879, 481044, 481279, 481293,
481576, 481620, 481697, 481901, 481938, 481962, 482173, 482436, 482437, 482570, 482768, 482866, 482892, 483191, 483517, 483518, 483709, 483710, 483746, 483834, 483835, 483878, 483987, 484129, 484160,
484357, 484503, 484775, 484825, 485391, 485440, 485528, 485696, 485711, 485844, 485945, 486397, 486624, 486722, 487008, 487347, 487384, 487395, 487537, 487610, 487999, 488048, 488326, 488422, 488628,
488743, 488807, 488819, 489159, 489261, 489265, 489643, 489922, 489973, 490334, 490402, 490489, 490499, 490873, 490944, 491044, 491299, 491347, 491509, 491681, 491875, 491913, 491965, 492011, 492103,
492318, 492627, 492672, 492757, 492831, 492849, 492894, 492990, 493004, 493022, 493153, 493617, 493633, 493720, 493870, 493934, 494109, 494222, 494260, 494550, 495088, 495611, 495628, 495666, 495753,
495815, 495839, 495914, 495981, 496001, 496103, 496402, 496502, 496780, 496828, 496846, 496946, 497108, 497396, 888976, 889075, 892856, 893435, 893763, 894175, 895676, 897673, 902514, 903021, 904619,
905056, 905146, 905934, 906698, 906756, 907188, 907707, 908919, 909524, 909881, 912575, 912773, 913807, 914084, 916961, 917191, 918350, 918785, 919100, 919109, 919251, 919259, 919369, 920122, 920337,
920473, 920704, 920940, 921261, 921676, 921905, 922746, 922939, 922996, 923134, 923618, 924056, 924762, 924802, 925110, 925945, 925982, 926062, 926432, 926433, 926757, 927326, 928231, 929221, 929330,
929733, 929960, 929977, 929992, 930309, 930907, 932367, 932740, 933190, 933335, 935110, 935169, 935376, 935858, 936606, 937581, 937701, 938002, 938176, 938223, 938493, 938494, 938685, 939701, 940170,
940333, 940941, 941079, 941535, 941757, 941859, 942294, 942315, 942455, 942557, 943232, 943234, 943375, 943396, 943434, 944034, 944181, 944205, 944317, 944390, 944498, 944619, 944895, 944988, 945129,
946484, 946622, 946759, 947229, 947488, 947912, 947981, 949324, 949787, 949808, 950163, 950171, 950172, 950385, 951011, 951491, 951545, 951828
